Oxidative phosphorylation in Anoxybacillus flavithermus

Class: Energy metabolism. Proteins placed by automatic annotation (unreviewed entries).

Member: cytochrome-c oxidase (EC 7.1.1.9). Genes: TAF16_0697 (A0A178TJD1)
  4 Fe(II)-[cytochrome c] + O2 + 8 H(+)(in) = 4 Fe(III)-[cytochrome c] + 2 H2O + 4 H(+)(out) [RHEA:11436]
Member: cytochrome-c oxidase (EC 7.1.1.9). Genes: TAF16_2351 (A0A178T660)
  4 Fe(II)-[cytochrome c] + O2 + 8 H(+)(in) = 4 Fe(III)-[cytochrome c] + 2 H2O + 4 H(+)(out) [RHEA:11436]
  2 a quinol + O2 = 2 a quinone + 2 H2O [RHEA:55376]
